# External stimuli response > light > UV-A/blue light > phototropin-mediated photoperception > regulator kinase (BLUS)

Organism: Glycine max
Source: MapMan bin assignment (PLAZA 5.0)

Genes assigned to this bin (1):
- LOC100820227 (serine/threonine-protein kinase BLUS1)

Identifier: 26.1.2.2.2
Parent bin: External stimuli response > light > UV-A/blue light > phototropin-mediated photoperception
